A KEGG organism pathway
Organism: Salinicoccus halodurans (Prokaryotes > Bacteria > Bacilli > Salinicoccus)
The steps and any description are KEGG's general ones. This genome's genes are matched to them by orthology.

Reactions
* Phosphatidate => CDP-diacylglycerol. CTP + Phosphatidate <=> Diphosphate + CDP-diacylglycerol (R01799, EC 2.7.7.41). Catalysed by phosphatidate cytidylyltransferase: AAT16_05845.
* 1,2-Diacyl-sn-glycerol => Phosphatidate. ATP + 1,2-Diacyl-sn-glycerol <=> ADP + Phosphatidate (R02240, EC 2.7.1.107). Catalysed by diacylglycerol kinase (ATP): AAT16_10205.
* sn-Glycero-3-phosphocholine => sn-Glycerol 3-phosphate + Choline. sn-Glycero-3-phosphocholine + H2O <=> Choline + sn-Glycerol 3-phosphate (R01030, EC 3.1.4.46). Catalysed by glycerophosphoryl diester phosphodiesterase: AAT16_05340, AAT16_11275.
* sn-Glycerol 3-phosphate <=> Glycerone phosphate. sn-Glycerol 3-phosphate + NAD+ <=> Glycerone phosphate + NADH + H+ (R00842, EC 1.1.1.94). Catalysed by glycerol-3-phosphate dehydrogenase (NAD(P)+): gpsA (AAT16_07405).
* 1-Acyl-sn-glycerol 3-phosphate => Phosphatidate. Phosphatidate + CoA <=> 1-Acyl-sn-glycerol 3-phosphate + Acyl-CoA (R02241, EC 2.3.1.51). Catalysed by 1-acyl-sn-glycerol-3-phosphate acyltransferase: AAT16_07390.
* sn-Glycerol 1-phosphate => Heptaprenylglyceryl phosphate. sn-Glycerol 1-phosphate + all-trans-Heptaprenyl diphosphate <=> Heptaprenylglyceryl phosphate + Diphosphate (R12699, EC 2.5.1.-). Catalysed by heptaprenylglyceryl phosphate synthase: AAT16_10255.
* Heptaprenylglycerol => Diacetylheptaprenylglycerol. Heptaprenylglycerol + 2 Acetyl-CoA <=> Diacetylheptaprenylglycerol + 2 CoA (R12701, EC 2.3.1.-). Catalysed by heptaprenylglycerol acetyltransferase: AAT16_02705.
* sn-Glycerol 3-phosphate <=> Glycerone phosphate. sn-Glycerol 3-phosphate + NADP+ <=> Glycerone phosphate + NADPH + H+ (R00844, EC 1.1.1.94). Catalysed by glycerol-3-phosphate dehydrogenase (NAD(P)+): gpsA.
* sn-Glycerol 3-phosphate <=> Glycerone phosphate. sn-Glycerol 3-phosphate + FAD <=> Glycerone phosphate + FADH2 (R00848, EC 1.1.5.3). Catalysed by glycerol-3-phosphate dehydrogenase: AAT16_03355.
* sn-Glycerol 3-phosphate => CDP-glycerol. CTP + sn-Glycerol 3-phosphate <=> Diphosphate + CDP-glycerol (R00856, EC 2.7.7.39). Catalysed by glycerol-3-phosphate cytidylyltransferase: AAT16_03990.
* sn-Glycerol 3-phosphate => 1-Acyl-sn-glycerol 3-phosphate. Acyl phosphate + sn-Glycerol 3-phosphate <=> 1-Acyl-sn-glycerol 3-phosphate + Orthophosphate (R12241, EC 2.3.1.275). Catalysed by acyl phosphate:glycerol-3-phosphate acyltransferase: AAT16_07895.
* sn-Glycero-3-phosphoethanolamine => Ethanolamine + sn-Glycerol 3-phosphate. sn-Glycero-3-phosphoethanolamine + H2O <=> Ethanolamine + sn-Glycerol 3-phosphate (R01470, EC 3.1.4.46). Catalysed by glycerophosphoryl diester phosphodiesterase: AAT16_05340, AAT16_11275.
* CDP-diacylglycerol => Phosphatidylglycerophosphate. CDP-diacylglycerol + sn-Glycerol 3-phosphate <=> CMP + Phosphatidylglycerophosphate (R01801, EC 2.7.8.5). Catalysed by CDP-diacylglycerol---glycerol-3-phosphate 3-phosphatidyltransferase: AAT16_05960.
* Phosphatidylglycerol => Cardiolipin. 2 Phosphatidylglycerol <=> Cardiolipin + Glycerol (R07390, EC 2.7.8.-). Catalysed by cardiolipin synthase A/B: AAT16_11595.

Other genes on the map
* AAT16_08815: hypothetical protein [K01048; EC 3.1.1.5]

Name of this pathway: Glycerophospholipid metabolism - Salinicoccus halodurans
KEGG pathway shv00564
Class: Metabolism > Lipid metabolism
